A KEGG organism pathway
Organism: Methylocella silvestris (Prokaryotes > Bacteria > Alphaproteobacteria > Methylocella)
Projected from a reference pathway through KEGG orthologs, so not all of it need apply to this organism.

Reactions:
  1-Acyl-sn-glycerol 3-phosphate => Phosphatidate. Phosphatidate + CoA <=> 1-Acyl-sn-glycerol 3-phosphate + Acyl-CoA (R02241, EC 2.3.1.51). Catalysed by 1-acyl-sn-glycerol-3-phosphate acyltransferase: Msil_3541.
  Acyl phosphate + sn-Glycerol 3-phosphate => 1-Acyl-sn-glycerol 3-phosphate. Acyl phosphate + sn-Glycerol 3-phosphate <=> 1-Acyl-sn-glycerol 3-phosphate + Orthophosphate (R12241, EC 2.3.1.275). Catalysed by acyl phosphate:glycerol-3-phosphate acyltransferase: Msil_3856.
  D-Glycerate => 2-Phospho-D-glycerate. D-Glycerate + ATP <=> 2-Phospho-D-glycerate + ADP (R08572, EC 2.7.1.165). Catalysed by glycerate 2-kinase: Msil_1715.
  Glycerol <=> D-Glyceraldehyde. Glycerol + NADP+ <=> D-Glyceraldehyde + NADPH + H+ (R01041, EC 1.1.1.2). Catalysed by alcohol dehydrogenase (NADP+): Msil_0202.
  Acyl-[acyl-carrier protein] => Acyl phosphate. Acyl-[acyl-carrier protein] + Orthophosphate <=> Acyl phosphate + Acyl-carrier protein (R12240, EC 2.3.1.274). Catalysed by phosphate acyltransferase: Msil_0653.

This pathway is Glycerolipid metabolism - Methylocella silvestris.
KEGG pathway msl00561
Class: Metabolism > Lipid metabolism
